Linear furanocoumarin biosynthesis

Organism: Theobroma cacao
Source: Plant Reactome R-TCA-1119353; GO: coumarin biosynthetic process (GO:0009805)

Inferred computationally, by protein orthology, from the curated rice pathway; names of forms and residue numbers follow that pathway's proteins.

Parent pathway: Secondary metabolism

Steps:

Reaction 1: umbelliferone+dimethylallyl-PP->demethylsuberosin+diphosphate
umbelliferone + DMAPP → demethylsuberosin + PPi
Compartment: cytosol
Enzyme or catalyst: Prenyltransferase, prenyltransferase activity (EC 2.5.1)
Where:
  DMAPP = prenyl diphosphate
  Prenyltransferase = any of TCM_025031, Homologues of para-hydroxybenzoate--polyprenyltransferase (LOC_OS08G23320.1), TCM_007431
  Homologues of para-hydroxybenzoate--polyprenyltransferase (LOC_OS08G23320.1) = any of TCM_008041, TCM_007750

Members (4): TCM_007431, TCM_007750, TCM_008041, TCM_025031